Dimethylallyl diphosphate biosynthesis in Casuarius casuarius

Class: Isoprenoid biosynthesis. Proteins placed by automatic annotation (unreviewed entries).

Sub-pathway: dimethylallyl diphosphate from isopentenyl diphosphate
Step 1 of 1: isopentenyl-diphosphate Delta-isomerase (EC 5.3.3.2). Genes: Idi1 (CASCAS_R09077, A0A7K8N0A8)
  isopentenyl diphosphate = dimethylallyl diphosphate [RHEA:23284]
